Organism: Jeotgalicoccus saudimassiliensis 13MG44, genome GCF_000756715.1 (Bacilli); 1 of 11 orthologous groups of one pathway present.

- EccE, Type VII secretion system protein EccE (COG6050): RZ44_RS10925 (WP_035811390.1, 131 aa)
Not found in this genome: EccA (COG1223), EccB (COG6049), EccC (COG6062), EspE (COG6052), EspF (COG6053), EspG (COG6054), EspH (COG6055), EspJ (COG6056), EspK (COG6057), EssA (COG6051)

Pathway or system: Type VII secretion system.
